Fatty acid biosynthesis in Legionella lansingensis

Class: Lipid metabolism. Proteins placed by automatic annotation (unreviewed entries).

Member: enoyl-[acyl-carrier-protein] reductase (NADH) (EC 1.3.1.9). Genes: Llan_1801 (A0A0W0VKA9)
  a 2,3-saturated acyl-[ACP] + NAD(+) = a (2E)-enoyl-[ACP] + NADH + H(+) [RHEA:10240]
Member: beta-ketoacyl-[acyl-carrier-protein] synthase III (EC 2.3.1.180). Genes: fabH (Llan_1246, A0A0W0VQC5)
  malonyl-[ACP] + acetyl-CoA + H(+) = 3-oxobutanoyl-[ACP] + CO2 + CoA [RHEA:12080]
Member: 3-oxoacyl-[acyl-carrier-protein] reductase (EC 1.1.1.100). Genes: fabG_3 (Llan_1248, A0A0W0VQH7)
  a (3R)-hydroxyacyl-[ACP] + NADP(+) = a 3-oxoacyl-[ACP] + NADPH + H(+) [RHEA:17397]
Member: beta-ketoacyl-[acyl-carrier-protein] synthase I (EC 2.3.1.41); beta-ketoacyl-[acyl-carrier-protein] synthase II (EC 2.3.1.179). Genes: Llan_2233 (A0A0W0VGF2), fabF_1 (Llan_1250, A0A0W0VQG7)
  a fatty acyl-[ACP] + malonyl-[ACP] + H(+) = a 3-oxoacyl-[ACP] + holo-[ACP] + CO2 [RHEA:22836]
  (9Z)-hexadecenoyl-[ACP] + malonyl-[ACP] + H(+) = 3-oxo-(11Z)-octadecenoyl-[ACP] + holo-[ACP] + CO2 [RHEA:55040]
Other members. Genes: acpP_1 (Llan_1249, A0A0W0VQ53), accB (Llan_0654, A0A0W0VV77)
